# Solute transport > carrier-mediated transport > BART superfamily

Organism: Ceratophyllum demersum
Source: MapMan bin assignment (PLAZA 5.0)

Solute transport > carrier-mediated transport > BART superfamily > BASS family (7):
CDE06G2531, CDE06G2329, CDE07G0438, CDE01G0021, CDE06G0292, CDE11G0956, CDE05G1302

Solute transport > carrier-mediated transport > BART superfamily > AEC family (16):
CDE06G1978, CDE11G0515, CDE08G1012, CDE08G0314, CDE10G1058, CDE07G2063, CDE08G1670, CDE05G2891, CDE06G2799, CDE05G0858, CDE05G3482, CDE05G3270, CDE06G0403, CDE10G0331, CDE07G1030, CDE05G2395

Identifier: 24.2.5
Parent bin: Solute transport > carrier-mediated transport
Child terms with annotated genes: Solute transport > carrier-mediated transport > BART superfamily > BASS family (7); Solute transport > carrier-mediated transport > BART superfamily > AEC family (16)
